Organism: Wenzhouxiangella limi. Proteins placed by automatic annotation (unreviewed entries).

Sub-pathway: isocitrate from oxaloacetate
Step 1 of 2: citrate synthase (unknown stereospecificity) (EC 2.3.3.16); citrate (Si)-synthase (EC 2.3.3.1). Genes: G3I74_07640 (A0A845V6K2)
  oxaloacetate + acetyl-CoA + H2O = citrate + CoA + H(+) [RHEA:16845]
Step 1 of 2: citrate synthase (unknown stereospecificity) (EC 2.3.3.16); citrate (Si)-synthase (EC 2.3.3.1); 2-methylcitrate synthase (EC 2.3.3.5). Genes: prpC (G3I74_02105, A0A845V3F5)
  oxaloacetate + acetyl-CoA + H2O = citrate + CoA + H(+) [RHEA:16845]
  propanoyl-CoA + oxaloacetate + H2O = (2S,3S)-2-methylcitrate + CoA + H(+) [RHEA:23780]
Step 2 of 2: aconitate hydratase (EC 4.2.1.3). Genes: acnA (G3I74_02480, A0A845UZW5)
  citrate = D-threo-isocitrate [RHEA:10336]

Sub-pathway: succinate from succinyl-CoA (ligase route)
Step 1 of 1: succinate--CoA ligase (ADP-forming) (EC 6.2.1.5); succinate--CoA ligase (GDP-forming) (EC 6.2.1.4). Genes: sucD (G3I74_10480, A0A845UXK9), sucC (G3I74_10475, A0A845V4P3)
  succinate + ATP + CoA = succinyl-CoA + ADP + phosphate [RHEA:17661]
  GTP + succinate + CoA = succinyl-CoA + GDP + phosphate [RHEA:22120]

Sub-pathway: fumarate from succinate (eukaryal route)
Step 1 of 1: succinate dehydrogenase (EC 1.3.5.1). Genes: G3I74_03765 (A0A845USN3)
  a quinone + succinate = fumarate + a quinol [RHEA:40523]

Sub-pathway: (S)-malate from fumarate
Step 1 of 1: fumarate hydratase (EC 4.2.1.2). Genes: fumC (G3I74_02805, A0A845UVP3)
  (S)-malate = fumarate + H2O [RHEA:12460]

Not placed at a step:
Other members. Genes: sdhD (G3I74_03770, A0A845UWE4)

Pathway: tricarboxylic acid cycle (carbohydrate metabolism) in Wenzhouxiangella limi.
